Regulon: Migut.C00690 targets
Species: Mimulus guttatus
Database: PlantRegMap
Method: promoter scan with the factor's binding motif, no further support

Genes with the motif in their promoter (813):
Migut.A00052 Migut.A00072 Migut.A00248 Migut.A00307 Migut.A00345 Migut.A00443 Migut.A00648 Migut.A00652 Migut.A00695 Migut.A00717 Migut.A00814 Migut.A00918 Migut.A00969 Migut.A01016 Migut.A01133 Migut.A01217 Migut.B00029 Migut.B00058 Migut.B00078 Migut.B00170 Migut.B00183 Migut.B00206 Migut.B00221 Migut.B00260 Migut.B00289
Migut.B00301 Migut.B00315 Migut.B00322 Migut.B00357 Migut.B00387 Migut.B00390 Migut.B00410 Migut.B00512 Migut.B00575 Migut.B00685 Migut.B00717 Migut.B00720 Migut.B00760 Migut.B00785 Migut.B00803 Migut.B00931 Migut.B00963 Migut.B00988 Migut.B00989 Migut.B01010 Migut.B01022 Migut.B01066 Migut.B01071 Migut.B01076 Migut.B01077
Migut.B01161 Migut.B01186 Migut.B01207 Migut.B01256 Migut.B01280 Migut.B01282 Migut.B01320 Migut.B01451 Migut.B01488 Migut.B01490 Migut.B01504 Migut.B01541 Migut.B01542 Migut.B01550 Migut.B01670 Migut.B01671 Migut.B01680 Migut.B01681 Migut.B01692 Migut.B01700 Migut.B01711 Migut.B01713 Migut.B01783 Migut.B01793 Migut.B01802
Migut.B01805 Migut.B01817 Migut.B01824 Migut.B01913 Migut.C00032 Migut.C00066 Migut.C00098 Migut.C00099 Migut.C00100 Migut.C00101 Migut.C00102 Migut.C00103 Migut.C00104 Migut.C00105 Migut.C00106 Migut.C00107 Migut.C00110 Migut.C00111 Migut.C00112 Migut.C00113 Migut.C00114 Migut.C00115 Migut.C00116 Migut.C00117 Migut.C00118
Migut.C00119 Migut.C00120 Migut.C00121 Migut.C00122 Migut.C00123 Migut.C00124 Migut.C00125 Migut.C00126 Migut.C00127 Migut.C00128 Migut.C00129 Migut.C00147 Migut.C00155 Migut.C00243 Migut.C00244 Migut.C00247 Migut.C00248 Migut.C00251 Migut.C00252 Migut.C00253 Migut.C00254 Migut.C00255 Migut.C00256 Migut.C00259 Migut.C00260
Migut.C00272 Migut.C00302 Migut.C00306 Migut.C00343 Migut.C00357 Migut.C00410 Migut.C00430 Migut.C00454 Migut.C00468 Migut.C00496 Migut.C00547 Migut.C00549 Migut.C00591 Migut.C00616 Migut.C00622 Migut.C00679 Migut.C00688 Migut.C00716 Migut.C00734 Migut.C00774 Migut.C00809 Migut.C00810 Migut.C00817 Migut.C00881 Migut.C00923
Migut.C00935 Migut.C01001 Migut.C01072 Migut.C01073 Migut.C01121 Migut.C01142 Migut.C01201 Migut.C01286 Migut.C01287 Migut.C01341 Migut.C01358 Migut.C01412 Migut.D00044 Migut.D00064 Migut.D00109 Migut.D00111 Migut.D00154 Migut.D00211 Migut.D00220 Migut.D00252 Migut.D00253 Migut.D00263 Migut.D00265 Migut.D00300 Migut.D00301
Migut.D00318 Migut.D00348 Migut.D00390 Migut.D00399 Migut.D00421 Migut.D00475 Migut.D00489 Migut.D00553 Migut.D00571 Migut.D00597 Migut.D00601 Migut.D00613 Migut.D00637 Migut.D00666 Migut.D00694 Migut.D00723 Migut.D00762 Migut.D00853 Migut.D00874 Migut.D00906 Migut.D01041 Migut.D01052 Migut.D01134 Migut.D01135 Migut.D01212
Migut.D01238 Migut.D01263 Migut.D01477 Migut.D01479 Migut.D01538 Migut.D01545 Migut.D01708 Migut.D01722 Migut.D01827 Migut.D01836 Migut.D01882 Migut.D01900 Migut.D01923 Migut.D02038 Migut.D02073 Migut.D02116 Migut.D02199 Migut.D02247 Migut.D02257 Migut.D02297 Migut.D02324 Migut.D02338 Migut.D02376 Migut.D02424 Migut.D02430
Migut.D02439 Migut.D02502 Migut.D02518 Migut.D02519 Migut.D02555 Migut.E00019 Migut.E00023 Migut.E00051 Migut.E00052 Migut.E00110 Migut.E00134 Migut.E00202 Migut.E00212 Migut.E00232 Migut.E00238 Migut.E00246 Migut.E00269 Migut.E00309 Migut.E00312 Migut.E00404 Migut.E00436 Migut.E00438 Migut.E00502 Migut.E00580 Migut.E00641
Migut.E00706 Migut.E00750 Migut.E00770 Migut.E00784 Migut.E00795 Migut.E00820 Migut.E00854 Migut.E00858 Migut.E00885 Migut.E00905 Migut.E00931 Migut.E00936 Migut.E01022 Migut.E01028 Migut.E01094 Migut.E01096 Migut.E01247 Migut.E01264 Migut.E01288 Migut.E01295 Migut.E01393 Migut.E01399 Migut.E01427 Migut.E01434 Migut.E01459
Migut.E01495 Migut.E01497 Migut.E01607 Migut.E01680 Migut.E01688 Migut.E01706 Migut.E01712 Migut.E01752 Migut.E01786 Migut.E01815 Migut.F00042 Migut.F00089 Migut.F00090 Migut.F00124 Migut.F00171 Migut.F00172 Migut.F00207 Migut.F00235 Migut.F00298 Migut.F00363 Migut.F00374 Migut.F00529 Migut.F00589 Migut.F00605 Migut.F00617
Migut.F00658 Migut.F00672 Migut.F00676 Migut.F00681 Migut.F00723 Migut.F00730 Migut.F00748 Migut.F00776 Migut.F00782 Migut.F00809 Migut.F00852 Migut.F00894 Migut.F00931 Migut.F01015 Migut.F01022 Migut.F01024 Migut.F01064 Migut.F01103 Migut.F01162 Migut.F01235 Migut.F01236 Migut.F01244 Migut.F01275 Migut.F01290 Migut.F01323
Migut.F01350 Migut.F01433 Migut.F01582 Migut.F01627 Migut.F01687 Migut.F01824 Migut.F01842 Migut.F01930 Migut.F01951 Migut.F01977 Migut.F01981 Migut.F01995 Migut.F02025 Migut.F02104 Migut.F02110 Migut.G00027 Migut.G00132 Migut.G00190 Migut.G00196 Migut.G00197 Migut.G00323 Migut.G00402 Migut.G00418 Migut.G00423 Migut.G00452
Migut.G00468 Migut.G00471 Migut.G00603 Migut.G00622 Migut.G00636 Migut.G00719 Migut.G00754 Migut.G00758 Migut.G00775 Migut.G00778 Migut.G00801 Migut.G00805 Migut.G00811 Migut.G00860 Migut.G00968 Migut.G01048 Migut.G01066 Migut.G01072 Migut.G01223 Migut.G01251 Migut.G01274 Migut.G01314 Migut.H00081 Migut.H00106 Migut.H00120
Migut.H00121 Migut.H00125 Migut.H00133 Migut.H00144 Migut.H00145 Migut.H00246 Migut.H00269 Migut.H00293 Migut.H00311 Migut.H00394 Migut.H00437 Migut.H00438 Migut.H00449 Migut.H00490 Migut.H00552 Migut.H00646 Migut.H00694 Migut.H00701 Migut.H00712 Migut.H00765 Migut.H00825 Migut.H00839 Migut.H00950 Migut.H01007 Migut.H01017
Migut.H01033 Migut.H01115 Migut.H01116 Migut.H01125 Migut.H01160 Migut.H01218 Migut.H01340 Migut.H01385 Migut.H01441 Migut.H01613 Migut.H01621 Migut.H01627 Migut.H01647 Migut.H01691 Migut.H01718 Migut.H01738 Migut.H01739 Migut.H01833 Migut.H01847 Migut.H01875 Migut.H01884 Migut.H01899 Migut.H01904 Migut.H01968 Migut.H01976
Migut.H01983 Migut.H02000 Migut.H02057 Migut.H02065 Migut.H02066 Migut.H02069 Migut.H02133 Migut.H02142 Migut.H02174 Migut.H02205 Migut.H02231 Migut.H02254 Migut.H02329 Migut.H02353 Migut.H02382 Migut.H02416 Migut.H02444 Migut.H02451 Migut.H02470 Migut.H02531 Migut.I00020 Migut.I00033 Migut.I00044 Migut.I00178 Migut.I00189
Migut.I00254 Migut.I00286 Migut.I00291 Migut.I00326 Migut.I00404 Migut.I00425 Migut.I00434 Migut.I00455 Migut.I00472 Migut.I00498 Migut.I00521 Migut.I00532 Migut.I00566 Migut.I00627 Migut.I00665 Migut.I00701 Migut.I00710 Migut.I00717 Migut.I00884 Migut.I00900 Migut.I00923 Migut.I00945 Migut.I01061 Migut.J00012 Migut.J00050
Migut.J00081 Migut.J00105 Migut.J00122 Migut.J00136 Migut.J00265 Migut.J00266 Migut.J00274 Migut.J00312 Migut.J00315 Migut.J00358 Migut.J00412 Migut.J00435 Migut.J00458 Migut.J00471 Migut.J00496 Migut.J00546 Migut.J00598 Migut.J00727 Migut.J00752 Migut.J00790 Migut.J00799 Migut.J00879 Migut.J00886 Migut.J00902 Migut.J00908
Migut.J00966 Migut.J01025 Migut.J01037 Migut.J01061 Migut.J01062 Migut.J01080 Migut.J01152 Migut.J01197 Migut.J01266 Migut.J01329 Migut.J01414 Migut.J01416 Migut.J01463 Migut.J01469 Migut.J01523 Migut.J01536 Migut.J01603 Migut.J01643 Migut.J01673 Migut.J01734 Migut.J01772 Migut.J01811 Migut.J01841 Migut.J01862 Migut.J01875
Migut.J01876 Migut.K00043 Migut.K00094 Migut.K00095 Migut.K00098 Migut.K00190 Migut.K00192 Migut.K00279 Migut.K00354 Migut.K00398 Migut.K00404 Migut.K00422 Migut.K00440 Migut.K00559 Migut.K00567 Migut.K00709 Migut.K00758 Migut.K00827 Migut.K00962 Migut.K00965 Migut.K01023 Migut.K01071 Migut.K01108 Migut.K01190 Migut.K01234
Migut.K01260 Migut.K01296 Migut.K01319 Migut.K01341 Migut.K01342 Migut.K01343 Migut.K01344 Migut.K01345 Migut.K01348 Migut.K01360 Migut.K01372 Migut.K01386 Migut.L00015 Migut.L00034 Migut.L00037 Migut.L00047 Migut.L00067 Migut.L00094 Migut.L00172 Migut.L00319 Migut.L00335 Migut.L00343 Migut.L00442 Migut.L00465 Migut.L00485
Migut.L00518 Migut.L00546 Migut.L00557 Migut.L00567 Migut.L00587 Migut.L00676 Migut.L00753 Migut.L00772 Migut.L00836 Migut.L00862 Migut.L00886 Migut.L01047 Migut.L01115 Migut.L01182 Migut.L01199 Migut.L01367 Migut.L01396 Migut.L01443 Migut.L01451 Migut.L01461 Migut.L01503 Migut.L01520 Migut.L01523 Migut.L01535 Migut.L01544
Migut.L01559 Migut.L01588 Migut.L01606 Migut.L01647 Migut.L01648 Migut.L01649 Migut.L01650 Migut.L01682 Migut.L01721 Migut.L01740 Migut.L01742 Migut.L01754 Migut.L01767 Migut.L01856 Migut.L01909 Migut.L01977 Migut.L01978 Migut.L01983 Migut.L01991 Migut.L02038 Migut.M00075 Migut.M00083 Migut.M00105 Migut.M00110 Migut.M00127
Migut.M00129 Migut.M00148 Migut.M00300 Migut.M00322 Migut.M00333 Migut.M00377 Migut.M00393 Migut.M00441 Migut.M00459 Migut.M00483 Migut.M00529 Migut.M00538 Migut.M00569 Migut.M00584 Migut.M00617 Migut.M00638 Migut.M00771 Migut.M00788 Migut.M00798 Migut.M00813 Migut.M00852 Migut.M00869 Migut.M00877 Migut.M00908 Migut.M00930
Migut.M00939 Migut.M00984 Migut.M01008 Migut.M01009 Migut.M01028 Migut.M01032 Migut.M01124 Migut.M01130 Migut.M01143 Migut.M01155 Migut.M01180 Migut.M01181 Migut.M01196 Migut.M01197 Migut.M01202 Migut.M01299 Migut.M01362 Migut.M01389 Migut.M01462 Migut.M01468 Migut.M01476 Migut.M01481 Migut.M01482 Migut.M01488 Migut.M01496
Migut.M01515 Migut.M01597 Migut.M01608 Migut.M01648 Migut.M01709 Migut.M01754 Migut.M01755 Migut.M01804 Migut.M01814 Migut.M01873 Migut.M01982 Migut.M01983 Migut.N00045 Migut.N00074 Migut.N00126 Migut.N00154 Migut.N00228 Migut.N00259 Migut.N00260 Migut.N00290 Migut.N00306 Migut.N00318 Migut.N00336 Migut.N00348 Migut.N00392
Migut.N00408 Migut.N00416 Migut.N00492 Migut.N00500 Migut.N00503 Migut.N00600 Migut.N00601 Migut.N00607 Migut.N00694 Migut.N00720 Migut.N00778 Migut.N00781 Migut.N00812 Migut.N00877 Migut.N01007 Migut.N01033 Migut.N01111 Migut.N01133 Migut.N01183 Migut.N01269 Migut.N01303 Migut.N01323 Migut.N01333 Migut.N01439 Migut.N01466
Migut.N01476 Migut.N01491 Migut.N01494 Migut.N01533 Migut.N01539 Migut.N01545 Migut.N01566 Migut.N01599 Migut.N01629 Migut.N01658 Migut.N01661 Migut.N01682 Migut.N01750 Migut.N01756 Migut.N01764 Migut.N01765 Migut.N01773 Migut.N01776 Migut.N01796 Migut.N01824 Migut.N01959 Migut.N01971 Migut.N01991 Migut.N02051 Migut.N02052
Migut.N02133 Migut.N02248 Migut.N02259 Migut.N02260 Migut.N02264 Migut.N02270 Migut.N02273 Migut.N02274 Migut.N02282 Migut.N02356 Migut.N02396 Migut.N02403 Migut.N02509 Migut.N02525 Migut.N02551 Migut.N02559 Migut.N02570 Migut.N02630 Migut.N02698 Migut.N02707 Migut.N02732 Migut.N02737 Migut.N02738 Migut.N02859 Migut.N02887
Migut.N02952 Migut.N02976 Migut.N02991 Migut.N03033 Migut.N03034 Migut.N03041 Migut.N03099 Migut.N03183 Migut.N03187 Migut.N03191 Migut.N03257 Migut.N03365 Migut.N03366 Migut.O00033 Migut.O00034 Migut.O00043 Migut.O00056 Migut.O00064 Migut.O00182 Migut.O00184 Migut.O00241 Migut.O00320 Migut.O00330 Migut.O00358 Migut.O00364
Migut.O00444 Migut.O00556 Migut.O00572 Migut.O00574 Migut.O00620 Migut.O00630 Migut.O00663 Migut.O00745 Migut.O00746 Migut.O00798 Migut.O00876 Migut.O00913 Migut.O00956
